Inositol phosphate metabolism - Frederiksenia canicola
KEGG pathway fcl00562
Organism: Frederiksenia canicola (Prokaryotes > Bacteria > other Gammaproteobacteria > Frederiksenia)
Derived from the reference map by orthology, which does not show that the pathway is active here.
Class: Metabolism > Carbohydrate metabolism

[Reactions]
  1D-myo-Inositol 3-phosphate => myo-Inositol. 1D-myo-Inositol 3-phosphate + H2O <=> myo-Inositol + Orthophosphate (R01187, EC 3.1.3.25). Catalysed by myo-inositol-1(or 4)-monophosphatase: A4G17_06095.
  Inositol 1-phosphate => myo-Inositol. Inositol 1-phosphate + H2O <=> myo-Inositol + Orthophosphate (R01185, EC 3.1.3.25). Catalysed by myo-inositol-1(or 4)-monophosphatase: A4G17_06095.
  Glycerone phosphate => D-Glyceraldehyde 3-phosphate. D-Glyceraldehyde 3-phosphate <=> Glycerone phosphate (R01015, EC 5.3.1.1). Catalysed by triosephosphate isomerase (TIM): A4G17_02705.
  myo-Inositol 4-phosphate => myo-Inositol. myo-Inositol 4-phosphate + H2O <=> myo-Inositol + Orthophosphate (R01186, EC 3.1.3.25). Catalysed by myo-inositol-1(or 4)-monophosphatase: A4G17_06095.
  scyllo-Inositol <=> 2,4,6/3,5-Pentahydroxycyclohexanone. scyllo-Inositol + NADP+ <=> 2,4,6/3,5-Pentahydroxycyclohexanone + NADPH + H+ (R09954, EC 1.1.1.-). Catalysed by scyllo-inositol 2-dehydrogenase (NADP+): A4G17_07145.
